Organism: Epidermidibacterium keratini. Proteins placed by automatic annotation (unreviewed entries).

Sub-pathway: FMN from riboflavin (ATP route)
Step 1 of 1: riboflavin kinase (EC 2.7.1.26); FAD synthase (EC 2.7.7.2). Genes: EK0264_17475 (A0A7L4YRM4)
  riboflavin + ATP = FMN + ADP + H(+) [RHEA:14357]
  FMN + ATP + H(+) = FAD + diphosphate [RHEA:17237]

Pathway: FMN biosynthesis (cofactor biosynthesis) in Epidermidibacterium keratini.
